A KEGG organism pathway
Organism: Oxalobacter formigenes (Prokaryotes > Bacteria > Betaproteobacteria > Oxalobacter)
The steps and any description are KEGG's general ones. This genome's genes are matched to them by orthology.

## Reactions
- D-Glucose 1-phosphate => dTDP-glucose. dTTP + D-Glucose 1-phosphate <=> Diphosphate + dTDP-glucose (R02328, EC 2.7.7.24). Catalysed by glucose-1-phosphate thymidylyltransferase: rfbA (BRW83_1064).
- dTDP-glucose => dTDP-4-oxo-6-deoxy-D-glucose. dTDP-glucose <=> dTDP-4-oxo-6-deoxy-D-glucose + H2O (R06513, EC 4.2.1.46). Catalysed by dTDP-glucose 4,6-dehydratase: rfbB_1 (BRW83_1067).

This pathway is Acarbose and validamycin biosynthesis - Oxalobacter formigenes.
KEGG pathway ofo00525
Class: Metabolism > Biosynthesis of other secondary metabolites
